L-arginine biosynthesis in Ferrimonas aestuarii

Class: Amino-acid biosynthesis. Proteins placed by automatic annotation (unreviewed entries).

Sub-pathway: N(2)-acetyl-L-ornithine from L-glutamate
Step 2 of 4: acetylglutamate kinase (EC 2.7.2.8). Genes: argB (FCL42_21105, A0A4U1BDP7)
  N-acetyl-L-glutamate + ATP = N-acetyl-L-glutamyl 5-phosphate + ADP [RHEA:14629]
Step 3 of 4: N-acetyl-gamma-glutamyl-phosphate reductase (EC 1.2.1.38). Genes: argC (FCL42_21100, A0A4U1BE65)
  N-acetyl-L-glutamate 5-semialdehyde + phosphate + NADP(+) = N-acetyl-L-glutamyl 5-phosphate + NADPH + H(+) [RHEA:21588]
Step 4 of 4: acetylornithine transaminase (EC 2.6.1.11). Genes: argD (FCL42_18325, A0A4U1BLI2)
  N(2)-acetyl-L-ornithine + 2-oxoglutarate = N-acetyl-L-glutamate 5-semialdehyde + L-glutamate [RHEA:18049]

Sub-pathway: carbamoyl phosphate from bicarbonate
Step 1 of 1: carbamoyl-phosphate synthase (glutamine-hydrolyzing) (EC 6.3.5.5). Genes: carA (FCL42_09270, A0A4V6WMS9)
  hydrogencarbonate + L-glutamine + 2 ATP + H2O = carbamoyl phosphate + L-glutamate + 2 ADP + phosphate + 2 H(+) [RHEA:18633]
  L-glutamine + H2O = L-glutamate + NH4(+) [RHEA:15889]
Step 1 of 1: carbamoyl-phosphate synthase (glutamine-hydrolyzing) (EC 6.3.5.5); carbamoyl-phosphate synthase (ammonia) (EC 6.3.4.16). Genes: carB (FCL42_09275, A0A4U1BSX6)
  hydrogencarbonate + L-glutamine + 2 ATP + H2O = carbamoyl phosphate + L-glutamate + 2 ADP + phosphate + 2 H(+) [RHEA:18633]
  hydrogencarbonate + NH4(+) + 2 ATP = carbamoyl phosphate + 2 ADP + phosphate + 2 H(+) [RHEA:18029]

Sub-pathway: L-arginine from L-ornithine and carbamoyl phosphate
Step 2 of 3: argininosuccinate synthase (EC 6.3.4.5). Genes: argG (FCL42_21115, A0A4U1BE82)
  L-citrulline + L-aspartate + ATP = 2-(N(omega)-L-arginino)succinate + AMP + diphosphate + H(+) [RHEA:10932]
Step 3 of 3: argininosuccinate lyase (EC 4.3.2.1); amino-acid N-acetyltransferase (EC 2.3.1.1). Genes: argH (FCL42_21120, A0A4U1BDE4)
  2-(N(omega)-L-arginino)succinate = fumarate + L-arginine [RHEA:24020]
  L-glutamate + acetyl-CoA = N-acetyl-L-glutamate + CoA + H(+) [RHEA:24292]

Not placed at a step:
Other members. Genes: argR (FCL42_18220, A0A4U1BI05)
